beta-Alanine metabolism - Olleya aquimaris
KEGG pathway oaq00410
Organism: Olleya aquimaris (Prokaryotes > Bacteria > Bacteroidota > Olleya)
Genes are placed on KEGG's reference pathway by orthology. The organism may not use every step.
Class: Metabolism > Metabolism of other amino acids

Reactions:
beta-Alanine => Pantothenate. ATP + (R)-Pantoate + beta-Alanine <=> AMP + Diphosphate + Pantothenate (R02473, EC 6.3.2.1). Catalysed by pantoate--beta-alanine ligase: DZC78_09075.
L-Aspartate => beta-Alanine. L-Aspartate <=> beta-Alanine + CO2 (R00489, EC 4.1.1.11). Catalysed by aspartate 1-decarboxylase: DZC78_09070.
3-Aminopropanal => beta-Alanine. 3-Aminopropanal + NAD+ + H2O <=> beta-Alanine + NADH + H+ (R00904, EC 1.2.1.3). Catalysed by aldehyde dehydrogenase (NAD+): DZC78_01300.
4-Aminobutyraldehyde => 4-Aminobutanoate. 4-Aminobutyraldehyde + NAD+ + H2O <=> 4-Aminobutanoate + NADH + H+ (R02549, EC 1.2.1.3). Catalysed by aldehyde dehydrogenase (NAD+): DZC78_01300.
